MapMan bin: Cell cycle organisation > organelle division > mitochondrion and peroxisome division > peroxisomal fission factor (PEX11)
Species: Lupinus albus
Database: MapMan bin assignment (PLAZA 5.0)
Identifier: 13.6.2.5
Parent bin: Cell cycle organisation > organelle division > mitochondrion and peroxisome division

Genes assigned to this bin (7):
Lalb_Chr03g0024251 Lalb_Chr03g0038781 Lalb_Chr04g0256631 Lalb_Chr10g0097481 Lalb_Chr19g0127121 Lalb_Chr19g0140141 Lalb_Chr22g0355421
